Gut microbiome atlas model msp_0595: Vitamin B6 metabolism
Organism: Cryptobacterium sp. CAG:338 (metagenomic species pangenome msp_0595)
6 reactions.
The model file names no subsystems; reactions are grouped by the subsystem or pathway that their identifiers have in BiGG, VMH, KEGG or MetaCyc, so a group may be only a fragment of its pathway.

- ATP + Pyridoxal -> ADP + Pyridoxal phosphate in the cytosol. ATP:pyridoxal 5'-phosphotransferase (EC 2.7.1.35), no gene assigned.
- NADPH + H+ + Pyridoxal -> NADP + Pyridoxol in the cytosol. Pyridoxine:NADP+ 4-oxidoreductase (EC 1.1.1.65), no gene assigned.
- ATP + Pyridoxol -> ADP + Pyridoxine phosphate in the cytosol. ATP:pyridoxal 5'-phosphotransferase (EC 2.7.1.35), no gene assigned.
- ATP + PM -> ADP + Pyridoxamine phosphate in the cytosol. ATP:pyridoxal 5'-phosphotransferase (EC 2.7.1.35), no gene assigned.
- 2-Oxoglutarate + 4-(Phosphonooxy)-threonine <-> L-Glutamate + 2-Oxo-3-hydroxy-4-phosphobutanoate in the cytosol. O-Phospho-4-hydroxy-L-threonine:2-oxoglutarate aminotransferase (EC 2.6.1.52), no gene assigned.
- H2O + 4-(Phosphonooxy)-threonine -> Phosphate + H+ + 4-Hydroxy-L-threonine in the cytosol. O-Phospho-4-hydroxy-L-threonine phospho-lyase (adding water) (EC 4.2.3.1), no gene assigned.